UDP-alpha-D-xylose biosynthesis in Ictalurus punctatus

Class: Nucleotide-sugar biosynthesis. Proteins placed by automatic annotation (unreviewed entries).

Sub-pathway: UDP-alpha-D-xylose from UDP-alpha-D-glucuronate
Step 1 of 1: UDP-glucuronate decarboxylase (EC 4.1.1.35). Genes: uxs1 (W5UFW7)
  UDP-alpha-D-glucuronate + H(+) = UDP-alpha-D-xylose + CO2 [RHEA:23916]

Not placed at a step:
Other members. Genes: uxs1 (A0A9F7TIU5)
